Protein biosynthesis > aminoacyl-tRNA synthetase activities > phenylalanine-tRNA ligase
Anthoceros agrestis, MapMan bin assignment (PLAZA 5.0)

Identifier: 17.2.15
Parent bin: Protein biosynthesis > aminoacyl-tRNA synthetase activities

Genes assigned to this bin (1):
- AagrBONN_evm.TU.Sc2ySwM_344.2605
